L-histidine degradation into L-glutamate in Oceanobacillus sojae

Class: Amino-acid degradation. Proteins placed by automatic annotation (unreviewed entries).

Sub-pathway: N-formimidoyl-L-glutamate from L-histidine
Step 1 of 3: histidine ammonia-lyase (EC 4.3.1.3). Genes: hutH (OSO01_24460, A0A511ZJS2)
  L-histidine = trans-urocanate + NH4(+) [RHEA:21232]
Step 2 of 3: urocanate hydratase (EC 4.2.1.49). Genes: hutU (OSO01_24500, A0A511ZJT4)
  4-imidazolone-5-propanoate = trans-urocanate + H2O [RHEA:13101]
Step 3 of 3: imidazolonepropionase (EC 3.5.2.7). Genes: hutI (OSO01_24490, A0A511ZJU6)
  4-imidazolone-5-propanoate + H2O = N-formimidoyl-L-glutamate [RHEA:23660]

Sub-pathway: L-glutamate from N-formimidoyl-L-glutamate (hydrolase route)
Step 1 of 1: formimidoylglutamase (EC 3.5.3.8). Genes: hutG (OSO01_24420, A0A511ZJS4)
  N-formimidoyl-L-glutamate + H2O = formamide + L-glutamate [RHEA:22492]
